Organism: Pseudacidovorax intermedius. Proteins placed by automatic annotation (unreviewed entries).

Sub-pathway: prephenate from chorismate
Step 1 of 1: chorismate mutase (EC 5.4.99.5); prephenate dehydratase (EC 4.2.1.51). Genes: NS331_10650 (A0A147GW97), DFR41_102391 (A0A370FK16)
  chorismate = prephenate [RHEA:13897]
  prephenate + H(+) = 3-phenylpyruvate + CO2 + H2O [RHEA:21648]

Pathway: prephenate biosynthesis (metabolic intermediate biosynthesis) in Pseudacidovorax intermedius.
